Reactions with no subsystem in Desulfotalea psychrophila LSv54
Subsystem of EMBL GEMs Desulfotalea psychrophila LSv54, a genome-scale metabolic model of Desulfotalea psychrophila LSv54. It holds 11 reactions and 10 genes.

1. Alcohol dehydrogenase (propanol), EC 1.1.1.202
   NAD+ + 1-Propanol ⇌ H+ + NADH + Propanal  (cytosol)
   Genes: WP_041277630.1 or WP_041277632.1

2. Alcohol dehydrogenase (butanol) NADP depnedent, EC 1.1.1, 1.1.1.-, 1.1.1.1
   NADP+ + Butanol → Butanal + H+ + NADPH  (cytosol)
   Genes: WP_011189398.1

3. Arsenate reductase (thioredoxin), EC 1.20.4.4
   Arsenate + Reduced thioredoxin → Arsenite + H2O + Oxidized thioredoxin  (cytosol)
   Genes: WP_011189120.1

4. Glutathione peroxidase
   Oxidized glutathione + 2 H2O ⇌ 2 Reduced glutathione + Hydrogen peroxide  (extracellular space)
   Genes: WP_011187777.1

5. KDOCT, EC 2.7.7.38
   CTP + 3-Deoxy-D-manno-2-octulosonate → CMP-3-deoxy-D-manno-octulosonate + Diphosphate  (cytosol)

6. Methylmalonate semialdehyde dehydrogenase
   CoA + NAD+ + 2R 2 Methyl 3 oxopropanoate → CO2 + NADH + Propanoyl-CoA  (cytosol)
   Genes: WP_011189156.1

7. Phosphoglycerate mutase, EC 5.4.2.12
   3-Phospho-D-glycerate ⇌ D-Glycerate 2-phosphate  (cytosol)
   Genes: WP_011189713.1 or WP_041277828.1

8. SCYSSL
   2 Reduced glutathione + S-Sulfo-L-cysteine ⇌ L-Cysteine + Oxidized glutathione + H+ + Sulfite  (cytosol)

9. Biomass reaction
   0.000215957 10-Formyltetrahydrofolate + 0.497466 L-Alanine + 0.000215957 S-Adenosyl-L-methionine + 0.286451 L-Arginine + 0.233442 L-Asparagine + 0.233442 L-Aspartate + 52.4155 ATP + 0.00504062 Calcium + 0.00504062 Chloride + 0.000557809 CoA + 9.68419e-05 Co2+ + 0.129292 CTP + 0.000686609 Cu2+ + 0.0886878 L-Cysteine + 0.0253397 DATP + 0.0261638 DCTP + 0.0261638 DGTP + 0.0253397 DTTP + 0.000215957 FAD + 0.00650293 Fe2+ + 0.00756142 Fe3+ + 0.254849 L-Glutamine + 0.254849 L-Glutamate + 0.59329 Glycine + 0.208303 GTP + 47.0666 H2O + 0.0917461 L-Histidine + 0.281354 L-Isoleucine + 0.189029 Potassium + 0.436303 L-Leucine + 0.332324 L-Lysine + 0.148832 L-Methionine + 0.00840103 Magnesium + 0.000215957 5,10-Methylenetetrahydrofolate + 0.000669178 Mn2+ + 9.68419e-05 Menaquinol 8 + 0.00177318 NAD+ + 0.000432883 NADP+ + 0.179414 L-Phenylalanine + 0.214074 L-Proline + 0.000215957 Pyridoxal 5'-phosphate + 0.000215957 Riboflavin + 0.208977 L-Serine + 0.004201 Sulfate + 0.000215957 5,6,7,8-Tetrahydrofolate + 0.000215957 Thiamine diphosphate + 0.245675 L-Threonine + 0.0550478 L-Tryptophan + 0.133541 L-Tyrosine + 0.0968419 Undecaprenyl-diphospho-N-acetylmuramoyl-(N-acetylglucosamine)-L-ala-D-glu-meso-2,6-diaminopimeloyl-D-ala-D-ala + 0.139553 UTP + 0.409798 L-Valine + 0.000330231 Zinc → 52.2462 ADP + 52.2462 H+ + 52.242 Phosphate + 0.749462 Diphosphate  (cytosol)

10. Oxygen Independent coproporphyrinogen-III oxidase
   2 S-Adenosyl-L-methionine + Coproporphyrinogen III + 2 NADPH + 2 Ferredoxin (oxidized form 4:2) → 2 CO2 + 2 5'-Deoxyadenosine + 2 H+ + 2 L-Methionine + 2 NADP+ + Protoporphyrinogen IX + 2 Ferredoxin (reduced form 4:2)  (cytosol)
   Genes: WP_011187961.1

11. Ferredoxin : nadp reductase
   H+ + NADH + 2 NADP+ + Ferredoxin (reduced form 4:2) → NAD+ + 2 NADPH + Ferredoxin (oxidized form 4:2)  (cytosol)
   Genes: WP_011187877.1

Genes: WP_041277630.1, WP_041277632.1, WP_011189398.1, WP_011189120.1, WP_011187961.1, WP_011187877.1, WP_011187777.1, WP_011189156.1, WP_011189713.1, WP_041277828.1